Vitamin B12 metabolism in Clostridium perfringens WAL 14572
Subsystem of AGORA2 Clostridium perfringens WAL 14572, a genome-scale metabolic model of Clostridium perfringens WAL 14572, version 2.01. It holds 28 reactions and 25 genes.

1. Cobinamide adenyltransferase (CBIAT), EC 2.5.1.17
   ATP + Cobinamide + H+ <-> Adenosyl cobinamide + triphosphate(5-)  (cytosol)
   Genes: HMPREF9476_RS07550

2. Adenosyl cobinamide kinase (ADOCBIK), EC 2.7.1.156
   Adenosyl cobinamide + ATP -> Adenosyl cobinamide phosphate + ADP + H+  (cytosol)
   Genes: HMPREF9476_RS03460

3. Adenosyl cobinamide phosphate guanyltransferase (ACBIPGT), EC 2.7.1.156
   Adenosyl cobinamide phosphate + GTP + H+ -> Adenosine-GDP-cobinamide + Diphosphate  (cytosol)
   Genes: 742739.3.733_35.peg

4. Adenosylcobalamin 5-phosphate synthase (ADOCBLS), EC 3.1.3.73
   Adenosine-GDP-cobinamide + N1-(alpha-D-ribosyl)-5,6-dimethylbenzimidazole -> Adenosylcobalamin + GMP + H+  (cytosol)
   Genes: 742739.3.734_37.peg

5. Adenosyl cobinamide kinase (GTP) (ADOCBIK2), EC 2.7.1.156
   Adenosyl cobinamide + GTP -> Adenosyl cobinamide phosphate + GDP + H+  (cytosol)
   Genes: HMPREF9476_RS03460

6. precorrin-3B C17-methyltransferase (CPC3MT), EC 2.1.1.131
   S-Adenosyl-L-methionine + cobalt-precorrin 3 -> S-Adenosyl-L-homocysteine + cobalt-precorrin 4  (cytosol)
   Genes: 742739.3.886_9.peg

7. S adenosyl L methionine precorrin 1 C methyltransferase (P1CM)
   S-Adenosyl-L-methionine + Precorrin 1 <-> S-Adenosyl-L-homocysteine + dihydrosirohydrochlorin  (cytosol)
   Genes: HMPREF9476_RS05200

8. S adenosyl L methionine uroporphyrinogen III C methyltransferase (UPP3MT3)
   S-Adenosyl-L-methionine + Uroporphyrinogen III <-> S-Adenosyl-L-homocysteine + H+ + Precorrin 1  (cytosol)
   Genes: HMPREF9476_RS05200

9. precorrin-2 C20-methyltransferase (PC20M), EC 2.1.1.130
   S-Adenosyl-L-methionine + dihydrosirohydrochlorin -> S-Adenosyl-L-homocysteine + H+ + Precorrin 3 A  (cytosol)
   Genes: 742739.3.888.peg

10. sirohydrochlorin dehydrogenase (NAD) (SHCHD2), EC 1.3.1.76, 2.1.1.107
   dihydrosirohydrochlorin + NAD+ -> H+ + NADH + sirohydrochlorin  (cytosol)
   Genes: 742739.3.1095_2.peg or 742739.3.1097_1.peg

11. sirohydrochlorin cobaltochelatase, irreversible (SHCHCC2), EC 4.99.1.3
   Co2+ + sirohydrochlorin -> cobalt-precorrin 2 + H+  (cytosol)
   Genes: 742739.3.893_3.peg

12. sirohydrochlorin ferrochelatase (SHCHF), EC 2.1.1.107, 1.3.1.76, 4.99.1.4
   Fe2+ + sirohydrochlorin -> 3 H+ + Siroheme  (cytosol)
   Genes: HMPREF9476_RS04215 or HMPREF9476_RS05210

13. Precorrin-5 C1-methyltransferase, step 2 (CPC5MT2)
   S-Adenosyl-L-methionine + Cobalt-precorrin-5b -> S-Adenosyl-L-homocysteine + cobalt-precorrin 6  (cytosol)
   Genes: 742739.3.891_13.peg

14. precorrin-6A reductase (CPC6R), EC 1.3.1.54
   cobalt-precorrin 6 + H+ + NADPH -> cobalt-dihydro-precorrin 6 + NADP+  (cytosol)
   Genes: 742739.3.884_15.peg

15. precorrin-6Y C5,15-methyltransferase (decarboxylating) (CPC6MT), EC 2.1.1.132
   2 S-Adenosyl-L-methionine + cobalt-dihydro-precorrin 6 -> 2 S-Adenosyl-L-homocysteine + CO2 + cobalt-precorrin 8 + H+  (cytosol)
   Genes: 742739.3.890_21.peg

16. precorrin-8X methylmutase (CPC8MM), EC 5.4.1.2
   cobalt-precorrin 8 <-> Cobyrinate  (cytosol)
   Genes: 742739.3.892_24.peg

17. Oxygen Independent coproporphyrinogen-III oxidase (CPPPGO2), EC 1.3.99.22
   2 S-Adenosyl-L-methionine + Coproporphyrinogen III -> 2 CO2 + 2 5-Deoxyadenosine + 2 L-methionine + Protoporphyrinogen IX  (cytosol)

18. protoporphyrinogen oxidase (anaerobic) (PPPGO3), EC 1.3.3.4
   3 Fumarate + Protoporphyrinogen IX -> Protoporphyrin + 3 Succinate  (cytosol)

19. cob(I)yrinic acid a,c-diamide adenosyltransferase (CYRDAAT), EC 2.5.1.17
   ATP + Cob(I)yrinate a,c diamide + H+ -> Adenosyl cobyrinate diamide + triphosphate(5-)  (cytosol)
   Genes: 742739.3.1572_31.peg or 742739.3.619_31.peg

20. adenosylcobyric acid synthase (glutamine-hydrolysing) (ADCYRS), EC 6.3.5.10
   Adenosyl cobyrinate diamide + 4 ATP + 4 L-glutamine + 4 H2O -> adenosyl-cobyric acid + 4 ADP + 4 L-glutamate + 4 H+ + 4 phosphate  (cytosol)
   Genes: 742739.3.744.peg

21. adenosylcobinamide-phosphate synthase (ADCPS2), EC 6.3.1.10
   adenosyl-cobyric acid + D-1-Aminopropan-2-ol O-phosphate + ATP -> Adenosyl cobinamide phosphate + ADP + H+ + phosphate  (cytosol)
   Genes: 742739.3.737_33.peg

22. precorrin-3B C17-methyltransferase (PC17M), EC 2.1.1.131
   S-Adenosyl-L-methionine + Precorrin 3B -> S-Adenosyl-L-homocysteine + 3 H+ + Precorrin 4  (cytosol)
   Genes: 742739.3.886_9.peg

23. precorrin-4 C11-methyltransferase (PC11M), EC 2.1.1.133
   S-Adenosyl-L-methionine + Precorrin 4 -> S-Adenosyl-L-homocysteine + H+ + Precorrin 5  (cytosol)
   Genes: 742739.3.887.peg

24. precorrin-6A reductase (PC6AR), EC 1.3.1.54
   H+ + NADPH + Precorrin 6A -> NADP+ + Precorrin 6B  (cytosol)
   Genes: 742739.3.884_15.peg

25. precorrin-6Y C5,15-methyltransferase (decarboxylating) (PC6YM), EC 2.1.1.132
   2 S-Adenosyl-L-methionine + Precorrin 6B -> 2 S-Adenosyl-L-homocysteine + CO2 + 2 H+ + Precorrin 8  (cytosol)
   Genes: 742739.3.889_17.peg

26. precorrin-8X methylmutase (PC8XM), EC 5.4.1.2
   H+ + Precorrin 8 -> Hydrogenobyrinate  (cytosol)
   Genes: 742739.3.892_24.peg

27. alpha-ribazole 5-phosphate phosphatase (RZ5PP), EC 3.1.3.-
   N1-(5-Phospho-alpha-D-ribosyl)-5,6-dimethylbenzimidazole + H2O -> phosphate + N1-(alpha-D-ribosyl)-5,6-dimethylbenzimidazole  (cytosol)
   Genes: WP_003458533.1

28. threonine-phosphate decarboxylase (THRPD), EC 4.1.1.81
   H+ + L-Threonine O-3-phosphate -> D-1-Aminopropan-2-ol O-phosphate + CO2  (cytosol)
   Genes: 742739.3.1036.peg or 742739.3.738.peg

Genes: 742739.3.733_35.peg, 742739.3.737_33.peg, 742739.3.744.peg, HMPREF9476_RS03460, 742739.3.734_37.peg, HMPREF9476_RS07550, 742739.3.886_9.peg, 742739.3.891_13.peg, 742739.3.890_21.peg, 742739.3.884_15.peg, 742739.3.892_24.peg, 742739.3.1572_31.peg, 742739.3.619_31.peg, HMPREF9476_RS05200, 742739.3.887.peg, 742739.3.888.peg, 742739.3.889_17.peg, WP_003458533.1, 742739.3.893_3.peg, 742739.3.1095_2.peg, 742739.3.1097_1.peg, HMPREF9476_RS04215, HMPREF9476_RS05210, 742739.3.1036.peg, 742739.3.738.peg